Pathway: Thiamine metabolism - Anaerobutyricum hallii
KEGG pathway ehl00730
Organism: Anaerobutyricum hallii (Prokaryotes > Bacteria > Clostridia > Anaerobutyricum)
Projected from a reference pathway through KEGG orthologs, so not all of it need apply to this organism.
Class: Metabolism > Metabolism of cofactors and vitamins

[Thiamine biosynthesis, prokaryotes, AIR (+ DXP/tyrosine) => TMP/TPP (module M00127, partly present)]
1. Sulfur-carrier protein => Adenylyl-[sulfur-carrier protein]. Reaction R07459. No gene is listed for this step.
2. Adenylyl-[sulfur-carrier protein] => Thiocarboxy-[sulfur-carrier protein]. [Enzyme]-S-sulfanylcysteine + Adenylyl-[sulfur-carrier protein] + Reduced acceptor <=> AMP + Thiocarboxy-[sulfur-carrier protein] + [Enzyme]-cysteine + Acceptor (R07461, EC 2.8.1.4). Catalysed by tRNA uracil 4-sulfurtransferase: EHLA_2001.
3. New starting compound: L-Tyrosine => Iminoglycine. L-Tyrosine + S-Adenosyl-L-methionine + Reduced acceptor <=> Iminoglycine + 4-Cresol + 5'-Deoxyadenosine + L-Methionine + Acceptor (R10246, EC 4.1.99.19). Catalysed by 2-iminoacetate synthase: EHLA_1352.
4. 1-Deoxy-D-xylulose 5-phosphate + Iminoglycine + Thiocarboxy-[sulfur-carrier protein] => 2-[(2R,5Z)-2-Carboxy-4-methylthiazol-5(2H)-ylidene]ethyl phosphate. 1-Deoxy-D-xylulose 5-phosphate + Iminoglycine + Thiocarboxy-[sulfur-carrier protein] <=> 2-[(2R,5Z)-2-Carboxy-4-methylthiazol-5(2H)-ylidene]ethyl phosphate + Sulfur-carrier protein + 2 H2O (R10247, EC 2.8.1.10). Catalysed by thiazole synthase: EHLA_1351.
5. 2-[(2R,5Z)-2-Carboxy-4-methylthiazol-5(2H)-ylidene]ethyl phosphate => 2-(2-Carboxy-4-methylthiazol-5-yl)ethyl phosphate. Reaction R09977. No gene is listed for this step.
6. New starting compound: Aminoimidazole ribotide => 4-Amino-2-methyl-5-(phosphooxymethyl)pyrimidine. Aminoimidazole ribotide + S-Adenosyl-L-methionine <=> 4-Amino-2-methyl-5-(phosphooxymethyl)pyrimidine + 5'-Deoxyadenosine + L-Methionine + Formate + CO (R03472, EC 4.1.99.17). Catalysed by phosphomethylpyrimidine synthase: EHLA_0964.
7. 4-Amino-2-methyl-5-(phosphooxymethyl)pyrimidine => 4-Amino-5-hydroxymethyl-2-methylpyrimidine diphosphate. ATP + 4-Amino-2-methyl-5-(phosphooxymethyl)pyrimidine <=> ADP + 4-Amino-5-hydroxymethyl-2-methylpyrimidine diphosphate (R04509, EC 2.7.4.7). Catalysed by hydroxymethylpyrimidine/phosphomethylpyrimidine kinase: EHLA_0963.
8. 4-Amino-5-hydroxymethyl-2-methylpyrimidine diphosphate + 2-(2-Carboxy-4-methylthiazol-5-yl)ethyl phosphate => Thiamin monophosphate. 4-Amino-5-hydroxymethyl-2-methylpyrimidine diphosphate + 2-(2-Carboxy-4-methylthiazol-5-yl)ethyl phosphate <=> Thiamin monophosphate + Diphosphate + CO2 (R10712, EC 2.5.1.3). Catalysed by thiamine-phosphate pyrophosphorylase: EHLA_0961, EHLA_1353.
9. Thiamin monophosphate => Thiamin diphosphate. Reaction R00617. No gene is listed for this step.

[Thiamine salvage pathway, HMP/HET => TMP (module M00899, partly present)]
1. 5-(2-Hydroxyethyl)-4-methylthiazole => 4-Methyl-5-(2-phosphooxyethyl)thiazole. Reaction R04448. No gene is listed for this step.
2. New starting compound: 4-Amino-5-hydroxymethyl-2-methylpyrimidine => 4-Amino-2-methyl-5-(phosphooxymethyl)pyrimidine. ATP + 4-Amino-5-hydroxymethyl-2-methylpyrimidine <=> ADP + 4-Amino-2-methyl-5-(phosphooxymethyl)pyrimidine (R03471, EC 2.7.1.49). Catalysed by hydroxymethylpyrimidine/phosphomethylpyrimidine kinase: EHLA_0963.
3. 4-Amino-2-methyl-5-(phosphooxymethyl)pyrimidine => 4-Amino-5-hydroxymethyl-2-methylpyrimidine diphosphate. Reaction R04509 (EHLA_0963), as in step 7 of module M00127.
4. 4-Amino-5-hydroxymethyl-2-methylpyrimidine diphosphate + 4-Methyl-5-(2-phosphooxyethyl)thiazole => Thiamin monophosphate. 4-Amino-5-hydroxymethyl-2-methylpyrimidine diphosphate + 4-Methyl-5-(2-phosphooxyethyl)thiazole <=> Diphosphate + Thiamin monophosphate (R03223, EC 2.5.1.3). Catalysed by thiamine-phosphate pyrophosphorylase: EHLA_0961, EHLA_1353.

[Further reactions]
- Thiamin monophosphate => Thiamine. Thiamin monophosphate + H2O <=> Thiamine + Orthophosphate (R02135, EC 3.1.3.100). Catalysed by ribosome biogenesis GTPase / thiamine phosphate phosphatase: EHLA_0629.
- Thiamine => Thiamin diphosphate. ATP + Thiamine <=> AMP + Thiamin diphosphate (R00619, EC 2.7.6.2). Catalysed by thiamine pyrophosphokinase: EHLA_0630.
- Thiamin diphosphate => Thiamin monophosphate. Thiamin diphosphate + H2O <=> Thiamin monophosphate + Orthophosphate (R00615, EC 3.6.1.-). Catalysed by ribosome biogenesis GTPase / thiamine phosphate phosphatase: EHLA_0629.
- Thiamin diphosphate => Thiamin triphosphate. Thiamin diphosphate + ADP <=> Thiamin triphosphate + AMP (R11319, EC 2.7.4.3). Catalysed by adenylate kinase: EHLA_2791.
- D-Glyceraldehyde 3-phosphate + Pyruvate => 1-Deoxy-D-xylulose 5-phosphate. Pyruvate + D-Glyceraldehyde 3-phosphate <=> 1-Deoxy-D-xylulose 5-phosphate + CO2 (R05636, EC 2.2.1.7). Catalysed by 1-deoxy-D-xylulose-5-phosphate synthase: EHLA_1243.
- [Enzyme]-cysteine + L-Cysteine => [Enzyme]-S-sulfanylcysteine. [Enzyme]-cysteine + L-Cysteine <=> [Enzyme]-S-sulfanylcysteine + L-Alanine (R07460, EC 2.8.1.7). Catalysed by cysteine desulfurase: EHLA_0894, EHLA_2002, EHLA_2925.
